MXRA5
Organism: Homo sapiens
Evidence: text mining, prediction, high-throughput screens or automatic expansion of pathway diagrams; not curated as such by hand
Identifier: Q9NR99
Protein name: Matrix-remodeling-associated protein 5

Text-mined or predicted regulation:
- Transcription factors without a cited paper, each regulates transcription of MXRA5: E2F1, FOS, FOXA1, STAT1, TFAP2C [PAZAR, DoRothEA confidence D]

Intercellular roles and location: ecm, ligand, secreted